Organism: Solanum lycopersicum
Source: MapMan bin assignment (PLAZA 5.0)

Genes assigned to this bin (2):
- LOC101245475 (4-hydroxyphenylpyruvate dioxygenase)
- LOC101257377 (4-hydroxyphenylpyruvate dioxygenase-like)

MapMan bin: Redox homeostasis > tocopherol biosynthesis > 4-hydroxyphenylpyruvate dioxygenase (HPPD)
Identifier: 10.6.2
Parent bin: Redox homeostasis > tocopherol biosynthesis
